# Predicted complex DCLRE1C-USP9Y
Organism: Homo sapiens
Complex Portal accession: CPX-22548

Components:
USP9Y (Ubiquitin carboxyl-terminal hydrolase 9Y, UniProt O00507)
DCLRE1C (Protein artemis, UniProt Q96SD1)

hu.MAP: huMAP3_04659.1
Evidence: machine learning method evidence used in automatic assertion (ECO:0008004)